Organism: Calamus simplicifolius
Source: MapMan bin assignment (PLAZA 5.0)

Genes assigned to this bin (2):
- CALSI_Maker00021720
- CALSI_Maker00033150

MapMan bin: Photosynthesis > photophosphorylation > cyclic electron flow > PGR5-PGRL1 complex > component PGR5
Identifier: 1.1.6.1.1
Parent bin: Photosynthesis > photophosphorylation > cyclic electron flow > PGR5-PGRL1 complex
